Chemical carcinogenesis - reactive oxygen species - Nannospalax galili (Upper Galilee mountains blind mole rat)
KEGG pathway ngi05208
Organism: Nannospalax galili (Upper Galilee mountains blind mole rat) (Eukaryotes > Animals > Mammals > Rodents)
Projected from a reference pathway through KEGG orthologs, so not all of it need apply to this organism.
Class: Human Diseases > Cancer: overview

## Interactions and regulation (reference wiring, genes placed by orthology)
* Key: -> activation, -| inhibition, => induced expression, =| repressed expression, --- binding, -+- dissociation, ..> indirect effect, -/- lost interaction, ... state change.
* Methanearsonous acid -| Sdha group (Sdha, Sdhb, Sdhc, Sdhd); COX3 group (COX3, COX1, COX2, Cox7a2l, 103729818 [COX4], 103731081 [COX4], 103736883 [COX5A], 103738129 [COX5B], 103726314 [COX6A], 103740008 [COX6A], 103729930 [COX6B], 103744812 [COX6B], 103732827 [COX6C], 103729087 [COX7A], 103750679 [COX7A], 103737829 [COX7B], 103737882 [COX7B], 103739114 [COX7C], 103749033 [COX7C], 103749082 [COX7C], 103738810 [COX8], 103751059 [COX8], 108490133 [COX8])
* Dimethylarsinous acid -| Sdha group
* Cadmium -| CYTB group (CYTB, 103737005 [UQCRFS1], 103735265 [CYC1], 103750218 [QCR1], 103742750 [QCR2], 103730312 [QCR6], 103745841 [QCR7], 103747034 [QCR8], 103740458 [QCR9], 103737315 [QCR10])
* Cadmium =| Sod1 (indirect effect)
* DDT -| Sod1 (indirect effect)
* Lead -| Sod1; Cat
* Benzo[a]pyrene -> Ahr
* Ahr => 103736921 [CYP1A1]; 103725278 [CYP1B1]
* 2,3,7,8-Tetrachlorodibenzodioxin -> Ahr
* 2,2',4,4'-Tetrabromodiphenyl ether => the complex of Nox4 + 103740013 [CYBA] (indirect effect)
* the complex of Nox4 + 103740013 [CYBA] -> Superoxide
* 4-(N-Nitrosomethylamino)-1-(3-pyridyl)-1-butanone => the complex of 103740013 [CYBA] + Ncf1 + Ncf2 + Nox1 (indirect effect)
* the complex of 103740013 [CYBA] + Ncf1 + Ncf2 + Nox1 -> Superoxide
* Egf -> Egfr
* Egfr -> Grb2; Pik3r2 group (Pik3r2, Pik3r3, Pik3r1, Pik3cd, Pik3ca, Pik3cb)
* Grb2 -> Sos2/Sos1
* Sos2/Sos1 -> Hras/Kras/Nras
* Hras/Kras/Nras -> Braf/Raf1/Araf; Mapk12 group (Mapk12, Mapk11, Mapk13, Mapk14)
* Braf/Raf1/Araf -> Map2k1/Map2k2 (phosphorylation)
* Map2k1/Map2k2 -> Mapk3/Mapk1 (phosphorylation)
* Mapk3/Mapk1 -> Jun/Fos
* Mapk12 group -> Jun/Fos
* Pik3r2 group -> Rac1
* Pik3r2 group -> Phosphatidylinositol-3,4,5-trisphosphate
* Rac1 -> the complex of 103740013 [CYBA] + Ncf1 + Ncf2 + Nox1
* Phosphatidylinositol-3,4,5-trisphosphate -| Pten (dephosphorylation)
* Phosphatidylinositol-3,4,5-trisphosphate -> Akt3/Akt2/Akt1; Pdpk1
* Akt3/Akt2/Akt1 -| Foxo3; Bad (phosphorylation)
* Pdpk1 -> Akt3/Akt2/Akt1 (phosphorylation)
* Hgf -> Met
* Met -> Pik3r2 group; Grb2
* Benzo[a]pyrene => the complex of 103740013 [CYBA] + Ncf1 + Ncf2 + Nox1 (indirect effect)
* Reactive oxygen species -| Pten; Ptpn1; Ptprj group (Ptprj, Acp1, Ptpn11, 103735986 [ACP1], 103747660 [ACP1]); Keap1
* Reactive oxygen species -> Map3k5; Chuk/Ikbkb/Ikbkg; Pld1/Pld2; Map3k14; Hif1a
* Map3k5 -> Map2k4/Map2k7; Mapk12 group
* Map2k4/Map2k7 -> Mapk8/Mapk10/Mapk9 (phosphorylation)
* Mapk8/Mapk10/Mapk9 -> Jun/Fos
* Ptpn1 -| Met (dephosphorylation)
* Ptprj group -| Src; Ptk2
* Src -> Abl1/Abl2
* Src -> Prkcd (phosphorylation)
* Prkcd -> Prkd2/Prkd3/Prkd1 (phosphorylation)
* Prkd2/Prkd3/Prkd1 -> Chuk/Ikbkb/Ikbkg
* Chuk/Ikbkb/Ikbkg phosphorylates Nfkbia
* Abl1/Abl2 -> Prkd2/Prkd3/Prkd1 (phosphorylation)
* Map3k14 -> Rela/Nfkb1
* Pld1/Pld2 -> Prkd2/Prkd3/Prkd1
* Keap1 -| Nfe2l2
* Nfe2l2 => Nqo1/103734703 [NQO1]; Hmox1; Akr1a1 group (Akr1a1, 103728426 [AKR1A1], 103725895 [AKR1C1], 103725884 [AKR1C3], 103725890 [AKR1C3], 103725892 [AKR1C3], 103746652 [AKR1C3])
* the complex of Hif1a + Arnt => Vegfa

## Genes
* 103728426: alcohol dehydrogenase [NADP(+)]-like [K00002; EC 1.1.1.2]
* Akr1a1 (103737782): aldo-keto reductase family 1 member A1 [K00002; EC 1.1.1.2]
* Cbr1 (103736428): carbonyl reductase [NADPH] 1 [K00079; EC 1.1.1.184, 1.1.1.189, 1.1.1.197]
* 103725895: aldo-keto reductase family 1 member C1 homolog [K00212; EC 1.1.1.149, 1.1.1.357, 1.3.1.20]
* Sdha (103749659): succinate dehydrogenase complex flavoprotein subunit A [K00234; EC 1.3.5.1]
* Sdhb (103725310): succinate dehydrogenase complex iron sulfur subunit B [K00235; EC 1.3.5.1]
* Sdhc (103745944): succinate dehydrogenase complex subunit C [K00236]
* Sdhd (103733879): succinate dehydrogenase complex subunit D [K00237]
* Nqo1 (103734696): NAD(P)H dehydrogenase [quinone] 1 [K00355; EC 1.6.5.2]
* 103734703: NAD(P)H dehydrogenase [quinone] 1-like [K00355; EC 1.6.5.2]
* 103737005: cytochrome b-c1 complex subunit Rieske, mitochondrial [K00411; EC 7.1.1.8]
* CYTB (15088435): cytochrome b [K00412]
* 103735265: cytochrome c1, heme protein, mitochondrial [K00413]
* 103750218: cytochrome b-c1 complex subunit 1, mitochondrial [K00414]
* 103742750: cytochrome b-c1 complex subunit 2, mitochondrial [K00415]
* 103730312: cytochrome b-c1 complex subunit 6, mitochondrial [K00416]
* 103745841: cytochrome b-c1 complex subunit 7 [K00417]
* 103747034: cytochrome b-c1 complex subunit 8 [K00418]
* 103740458: cytochrome b-c1 complex subunit 9 [K00419]
* 103737315: cytochrome b-c1 complex subunit 10 [K00420]
* Hmox1 (103742105): heme oxygenase 1 [K00510; EC 1.14.14.18]
* 103727361: glutathione S-transferase alpha-3 [K00799; EC 2.5.1.18]
* 103727363: glutathione S-transferase-like [K00799; EC 2.5.1.18]
* 103727364: glutathione S-transferase alpha-3-like [K00799; EC 2.5.1.18]
* 103727380: glutathione S-transferase A6 [K00799; EC 2.5.1.18]
* 103727382: glutathione S-transferase alpha-3-like [K00799; EC 2.5.1.18]
* 103729179: glutathione S-transferase theta-1-like [K00799; EC 2.5.1.18]
* 103734295: glutathione S-transferase theta-4 [K00799; EC 2.5.1.18]
* 103734296: glutathione S-transferase theta-2-like [K00799; EC 2.5.1.18]
* Mgst1 (103734428): microsomal glutathione S-transferase 1 [K00799; EC 2.5.1.18]
* 103738073: glutathione S-transferase theta-1-like [K00799; EC 2.5.1.18]
* 103740065: glutathione S-transferase theta-1-like [K00799; EC 2.5.1.18]
* Mgst2 (103742372): microsomal glutathione S-transferase 2 [K00799; EC 2.5.1.18]
* Gsto1 (103744053): glutathione S-transferase omega 1 [K00799; EC 2.5.1.18]
* Gsto2 (103744054): glutathione S-transferase omega 2 [K00799; EC 2.5.1.18]
* 103744353: glutathione S-transferase A2-like [K00799; EC 2.5.1.18]
* 103744359: glutathione S-transferase A2-like [K00799; EC 2.5.1.18]
* Mgst3 (103746121): microsomal glutathione S-transferase 3 [K00799; EC 2.5.1.18]
* Gstm3 (103747825): glutathione S-transferase mu 3 [K00799; EC 2.5.1.18]
* 103747826: glutathione S-transferase Mu 2-like [K00799; EC 2.5.1.18]
* 103747827: glutathione S-transferase Mu 7 [K00799; EC 2.5.1.18]
* 103747828: glutathione S-transferase Mu 6 [K00799; EC 2.5.1.18]
* 103747829: glutathione S-transferase Mu 1 [K00799; EC 2.5.1.18]
* 103747831: glutathione S-transferase Mu 2 [K00799; EC 2.5.1.18]
* Gstm4 (103747832): glutathione S-transferase Mu 1 [K00799; EC 2.5.1.18]
* 103748819: glutathione S-transferase theta-1-like [K00799; EC 2.5.1.18]
* 103752502: glutathione S-transferase A6-like [K00799; EC 2.5.1.18]
* 103752503: glutathione S-transferase A6 [K00799; EC 2.5.1.18]
* Pik3cd (103733121): phosphatidylinositol-4,5-bisphosphate 3-kinase catalytic subunit delta [K00922; EC 2.7.1.153]
* Pik3ca (103738596): phosphatidylinositol-4,5-bisphosphate 3-kinase catalytic subunit alpha [K00922; EC 2.7.1.153]
* Pik3cb (103742946): phosphatidylinositol-4,5-bisphosphate 3-kinase catalytic subunit beta [K00922; EC 2.7.1.153]
* Pten (103738044): phosphatase and tensin homolog [K01110; EC 3.1.3.16, 3.1.3.48, 3.1.3.67]
* Pld1 (103731722): phospholipase D1 [K01115; EC 3.1.4.4]
* Pld2 (103752195): phospholipase D2 [K01115; EC 3.1.4.4]
* 103725112: epoxide hydrolase 1-like [K01253; EC 3.3.2.9]
* 103725113: epoxide hydrolase 1 [K01253; EC 3.3.2.9]
* ATP8 (15088427): ATP synthase F0 subunit 8 [K02125]
* ATP6 (15088428): ATP synthase F0 subunit 6 [K02126]
* Atp5pb (103734902): ATP synthase, H+ transporting, mitochondrial Fo complex subunit B1 [K02127]
* Atp5mc1 (103738355): ATP synthase, H+ transporting, mitochondrial Fo complex subunit C1 (subunit 9) [K02128]
* Atp5mc2 (103738742): ATP synthase, H+ transporting, mitochondrial Fo complex subunit C2 (subunit 9) [K02128]
* Atp5mc3 (103751764): ATP synthase, H+ transporting, mitochondrial Fo complex subunit C3 (subunit 9) [K02128]
* Atp5pf (103745265): ATP synthase, H+ transporting, mitochondrial Fo complex subunit F6 [K02131]
* Atp5f1a (103727847): ATP synthase, H+ transporting, mitochondrial F1 complex, alpha subunit 1, cardiac muscle [K02132]
* Atp5f1b (103730213): ATP synthase, H+ transporting, mitochondrial F1 complex, beta polypeptide [K02133; EC 7.1.2.2]
* Atp5f1d (103737336): ATP synthase, H+ transporting, mitochondrial F1 complex, delta subunit [K02134]
* 103728042: ATP synthase subunit epsilon, mitochondrial-like [K02135]
* 103731787: ATP synthase subunit epsilon-like protein, mitochondrial [K02135]
* Atp5f1e (103741437): ATP synthase, H+ transporting, mitochondrial F1 complex, epsilon subunit [K02135]
* Atp5f1c (103727293): ATP synthase, H+ transporting, mitochondrial F1 complex, gamma polypeptide 1 [K02136]
* Atp5po (103736442): ATP synthase, H+ transporting, mitochondrial F1 complex, O subunit [K02137]
* Atp5pd (103732747): ATP synthase, H+ transporting, mitochondrial Fo complex subunit D [K02138]
* Bad (103738795): BCL2 associated agonist of cell death [K02158]
* COX1 (15088425): cytochrome c oxidase subunit I [K02256; EC 7.1.1.9]
* COX2 (15088426): cytochrome c oxidase subunit II [K02261]
* COX3 (15088429): cytochrome c oxidase subunit III [K02262]
* 103729818: cytochrome c oxidase subunit 4 isoform 1, mitochondrial [K02263]
* 103731081: cytochrome c oxidase subunit 4 isoform 2, mitochondrial [K02263]
* 103736883: cytochrome c oxidase subunit 5A, mitochondrial [K02264]
* 103738129: cytochrome c oxidase subunit 5B, mitochondrial [K02265]
* 103726314: cytochrome c oxidase subunit 6A2, mitochondrial [K02266]
* 103740008: cytochrome c oxidase subunit 6A1, mitochondrial [K02266]
* 103729930: cytochrome c oxidase subunit 6B1 [K02267]
* 103744812: cytochrome c oxidase subunit 6B2 [K02267]
* 103732827: cytochrome c oxidase subunit 6C [K02268]
* 103729087: cytochrome c oxidase subunit 7A2, mitochondrial [K02270]
* Cox7a2l (103736386): cytochrome c oxidase subunit 7A-related protein, mitochondrial [K02270]
* 103750679: cytochrome c oxidase subunit 7A1, mitochondrial [K02270]
* 103737829: cytochrome c oxidase subunit 7B, mitochondrial [K02271]
* 103737882: cytochrome c oxidase subunit 7B2, mitochondrial [K02271]
* 103739114: cytochrome c oxidase subunit 7C, mitochondrial [K02272]
* 103749033: cytochrome c oxidase subunit 7C, mitochondrial [K02272]
* 103749082: cytochrome c oxidase subunit 7C, mitochondrial [K02272]
* 103738810: cytochrome c oxidase subunit 8A, mitochondrial [K02273]
* 103751059: cytochrome c oxidase subunit 8B, mitochondrial-like [K02273]
* 108490133: cytochrome c oxidase subunit 8C, mitochondrial-like [K02273]
* Nfkb1 (103728077): nuclear factor kappa B subunit 1 [K02580]
* Pik3r2 (103726879): phosphoinositide-3-kinase regulatory subunit 2 [K02649]
* Pik3r3 (103730305): phosphoinositide-3-kinase regulatory subunit 3 [K02649]
* Pik3r1 (103738715): phosphoinositide-3-kinase regulatory subunit 1 [K02649]
* Hras (103751075): HRas proto-oncogene, GTPase [K02833]
* Sos2 (103731514): SOS Ras/Rho guanine nucleotide exchange factor 2 [K03099]
* Sos1 (103743944): SOS Ras/Rac guanine nucleotide exchange factor 1 [K03099]
* Cat (103749495): catalase [K03781; EC 1.11.1.6]
* ND1 (15088436): NADH dehydrogenase subunit 1 [K03878; EC 7.1.1.2]
* ND2 (15088424): NADH dehydrogenase subunit 2 [K03879; EC 7.1.1.2]
* ND3 (15088430): NADH dehydrogenase subunit 3 [K03880; EC 7.1.1.2]
* ND4 (15088432): NADH dehydrogenase subunit 4 [K03881; EC 7.1.1.2]
* ND4L (15088431): NADH dehydrogenase subunit 4L [K03882; EC 7.1.1.2]
* ND5 (15088433): NADH dehydrogenase subunit 5 [K03883; EC 7.1.1.2]
* ND6 (15088434): NADH dehydrogenase subunit 6 [K03884; EC 7.1.1.2]
* Ndufs1 (103744430): NADH:ubiquinone oxidoreductase core subunit S1 [K03934; EC 7.1.1.2]
* Ndufs2 (103745951): NADH:ubiquinone oxidoreductase core subunit S2 [K03935; EC 7.1.1.2]
* Ndufs3 (103742520): NADH:ubiquinone oxidoreductase core subunit S3 [K03936; EC 7.1.1.2]
* Ndufs4 (103734046): NADH:ubiquinone oxidoreductase subunit S4 [K03937]
* Ndufs5 (103747711): NADH:ubiquinone oxidoreductase subunit S5 [K03938]
* Ndufs6 (103749679): NADH:ubiquinone oxidoreductase subunit S6 [K03939]
* Ndufs7 (103737329): NADH:ubiquinone oxidoreductase core subunit S7 [K03940; EC 7.1.1.2]
* Ndufs8 (103744515): NADH:ubiquinone oxidoreductase core subunit S8 [K03941; EC 7.1.1.2]
* Ndufv1 (103725598): NADH:ubiquinone oxidoreductase core subunit V1 [K03942; EC 7.1.1.2]
* 103735420: NADH dehydrogenase [ubiquinone] flavoprotein 2, mitochondrial [K03943; EC 7.1.1.2]
* 103740029: NADH dehydrogenase [ubiquinone] flavoprotein 2, mitochondrial-like [K03943; EC 7.1.1.2]
* 103743266: NADH dehydrogenase [ubiquinone] flavoprotein 2, mitochondrial-like [K03943; EC 7.1.1.2]
* Ndufv3 (103729334): NADH:ubiquinone oxidoreductase subunit V3 [K03944]
* Ndufa1 (103742966): NADH:ubiquinone oxidoreductase subunit A1 [K03945]
* Ndufa2 (103736048): NADH:ubiquinone oxidoreductase subunit A2 [K03946]
* Ndufa3 (103729672): NADH:ubiquinone oxidoreductase subunit A3 [K03947]
* Coxfa4l2 (103742923): NDUFA4, mitochondrial complex associated like 2 [K03948]
* Coxfa4 (103751157): NDUFA4, mitochondrial complex associated [K03948]
* Ndufa5 (103727080): NADH:ubiquinone oxidoreductase subunit A5 [K03949]
* Ndufa6 (103743456): NADH:ubiquinone oxidoreductase subunit A6 [K03950]
* Ndufa7 (103743314): NADH:ubiquinone oxidoreductase subunit A7 [K03951]
* Ndufa8 (103734483): NADH:ubiquinone oxidoreductase subunit A8 [K03952]
* Ndufa9 (103727540): NADH:ubiquinone oxidoreductase subunit A9 [K03953]
* Ndufa10 (103730827): NADH:ubiquinone oxidoreductase subunit A10 [K03954]
* Ndufab1 (103742733): NADH:ubiquinone oxidoreductase subunit AB1 [K03955]
* Ndufa11 (103737201): NADH:ubiquinone oxidoreductase subunit A11 [K03956]
* Ndufb2 (103726106): NADH:ubiquinone oxidoreductase subunit B2 [K03958]
* Ndufb3 (103738676): NADH:ubiquinone oxidoreductase subunit B3 [K03959]
* Ndufb4 (103741953): NADH:ubiquinone oxidoreductase subunit B4 [K03960]
* Ndufb5 (103738589): NADH:ubiquinone oxidoreductase subunit B5 [K03961]
* Ndufb6 (103748443): NADH:ubiquinone oxidoreductase subunit B6 [K03962]
* Ndufb7 (103751840): NADH:ubiquinone oxidoreductase subunit B7 [K03963]
* Ndufb8 (103743985): NADH:ubiquinone oxidoreductase subunit B8 [K03964]
* Ndufb9 (103743906): NADH:ubiquinone oxidoreductase subunit B9 [K03965]
* Ndufb10 (103752441): NADH:ubiquinone oxidoreductase subunit B10 [K03966]
* Ndufc1 (103742366): NADH:ubiquinone oxidoreductase subunit C1 [K03967]
* Ndufc2 (103742997): NADH dehydrogenase [ubiquinone] 1 subunit C2 [K03968]
* 103725884: aldo-keto reductase family 1 member C2-like [K04119; EC 1.1.1.51, 1.1.1.188, 1.1.1.213, 1.1.1.357]
* 103725890: 3-alpha-hydroxysteroid dehydrogenase-like [K04119; EC 1.1.1.51, 1.1.1.188, 1.1.1.213, 1.1.1.357]
* 103725892: prostaglandin-E(2) 9-reductase-like [K04119; EC 1.1.1.51, 1.1.1.188, 1.1.1.213, 1.1.1.357]
* 103746652: prostaglandin F synthase 1 [K04119; EC 1.1.1.51, 1.1.1.188, 1.1.1.213, 1.1.1.357]
* Egf (103742642): epidermal growth factor [K04357]
* Egfr (103748852): epidermal growth factor receptor [K04361; EC 2.7.10.1]
* Grb2 (103732729): growth factor receptor bound protein 2 [K04364]
* Braf (103726107): B-Raf proto-oncogene, serine/threonine kinase [K04365; EC 2.7.11.1]
* Raf1 (103751450): Raf-1 proto-oncogene, serine/threonine kinase [K04366; EC 2.7.11.1]
* Map2k1 (103736801): mitogen-activated protein kinase kinase 1 [K04368; EC 2.7.12.2]
* Map2k2 (103737276): mitogen-activated protein kinase kinase 2 [K04369; EC 2.7.12.2]
* Mapk3 (103726390): mitogen-activated protein kinase 3 [K04371; EC 2.7.11.24]
* Mapk1 (103741442): mitogen-activated protein kinase 1 [K04371; EC 2.7.11.24]
* Fos (103747342): Fos proto-oncogene, AP-1 transcription factor subunit [K04379]
* Rac1 (103726484): ras-related C3 botulinum toxin substrate 1 (rho family, small GTP binding protein Rac1) [K04392]
* Map3k5 (103724902): mitogen-activated protein kinase kinase kinase 5 [K04426; EC 2.7.11.25]
* Map2k4 (103752052): mitogen-activated protein kinase kinase 4 [K04430; EC 2.7.12.2]
* Map2k7 (103726522): mitogen-activated protein kinase kinase 7 [K04431; EC 2.7.12.2]
* Mapk8 (103735023): mitogen-activated protein kinase 8 [K04440; EC 2.7.11.24]
* Mapk10 (103748972): mitogen-activated protein kinase 10 [K04440; EC 2.7.11.24]
* Mapk9 (103749366): mitogen-activated protein kinase 9 [K04440; EC 2.7.11.24]
* Mapk12 (103735473): mitogen-activated protein kinase 12 [K04441; EC 2.7.11.24]
* Mapk11 (103735474): mitogen-activated protein kinase 11 [K04441; EC 2.7.11.24]
* Mapk13 (103739659): mitogen-activated protein kinase 13 [K04441; EC 2.7.11.24]
* Mapk14 (103739660): mitogen-activated protein kinase 14 [K04441; EC 2.7.11.24]
* Jun (103737138): Jun proto-oncogene, AP-1 transcription factor subunit [K04448]
* Akt3 (103746884): AKT serine/threonine kinase 3 [K04456; EC 2.7.11.1]
* Akt2 (103750757): AKT serine/threonine kinase 2 [K04456; EC 2.7.11.1]
* Akt1 (103752536): AKT serine/threonine kinase 1 [K04456; EC 2.7.11.1]
* Map3k14 (103738320): mitogen-activated protein kinase kinase kinase 14 [K04466; EC 2.7.11.25]
* Chuk (103743976): conserved helix-loop-helix ubiquitous kinase [K04467; EC 2.7.11.10]
* Sod2 (103734793): superoxide dismutase 2 [K04564; EC 1.15.1.1]
* Sod1 (103736472): superoxide dismutase 1 [K04565; EC 1.15.1.1]
* Nfkbia (103734016): NFKB inhibitor alpha [K04734]
* Rela (103724994): RELA proto-oncogene, NF-kB subunit [K04735]
* Met (103737431): MET proto-oncogene, receptor tyrosine kinase [K05099; EC 2.7.10.1]
* Vegfa (103730772): vascular endothelial growth factor A [K05448]
* Hgf (103730723): hepatocyte growth factor [K05460]
* Nfe2l2 (103751782): nuclear factor, erythroid 2 like 2 [K05638]
* Ptpn1 (103735772): protein tyrosine phosphatase, non-receptor type 1 [K05696; EC 3.1.3.48]
* Ptprj (103742529): protein tyrosine phosphatase, receptor type J [K05698; EC 3.1.3.48]
* Src (103752029): SRC proto-oncogene, non-receptor tyrosine kinase [K05704; EC 2.7.10.2]
* Ptk2 (103748419): protein tyrosine kinase 2 [K05725; EC 2.7.10.2]
* Vdac1 (103729749): voltage dependent anion channel 1 [K05862]
* Slc25a31 (103726219): solute carrier family 25 member 31 [K05863]
* Slc25a5 (103742868): solute carrier family 25 member 5 [K05863]
* Slc25a6 (103750115): solute carrier family 25 member 6 [K05863]
* Slc25a4 (103750480): solute carrier family 25 member 4 [K05863]
* Prkcd (103749021): protein kinase C delta [K06068; EC 2.7.11.13]
* Prkd2 (103724705): protein kinase D2 [K06070; EC 2.7.11.13]
* Prkd3 (103725273): protein kinase D3 [K06070; EC 2.7.11.13]
* Prkd1 (103730931): protein kinase D1 [K06070; EC 2.7.11.13]
* Pdpk1 (103743959): 3-phosphoinositide dependent protein kinase 1 [K06276; EC 2.7.11.1]
* Abl1 (103727721): ABL proto-oncogene 1, non-receptor tyrosine kinase [K06619; EC 2.7.10.2]
* Ikbkb (103726621): inhibitor of nuclear factor kappa B kinase subunit beta [K07209; EC 2.7.11.10]
* Ikbkg (103731232): inhibitor of nuclear factor kappa B kinase subunit gamma [K07210]
* Ptpn11 (103745559): protein tyrosine phosphatase, non-receptor type 11 [K07293; EC 3.1.3.48]
* 103736921: cytochrome P450 1A1 [K07408; EC 1.14.14.1]
* 103736875: cytochrome P450 1A2 [K07409; EC 1.14.14.1]
* 103725278: cytochrome P450 1B1 [K07410; EC 1.14.14.1]
* 103725848: cytochrome P450 2E1 [K07415; EC 1.14.14.-]
* 103750798: cytochrome P450 2F2 [K07416; EC 1.14.14.1]
* As3mt (103744032): arsenite methyltransferase [K07755; EC 2.1.1.137]
* Kras (103736717): KRAS proto-oncogene, GTPase [K07827]
* Nras (103734938): neuroblastoma RAS viral oncogene homolog [K07828]
* Nox1 (103746208): NADPH oxidase 1 [K08008]
* 103740013: cytochrome b-245 light chain [K08009]
* Ncf2 (103726674): neutrophil cytosolic factor 2 [K08010]
* Ncf1 (103748483): neutrophil cytosolic factor 1 [K08011]
* Hif1a (103747967): hypoxia inducible factor 1 alpha subunit [K08268]
* Ephx2 (103730002): epoxide hydrolase 2 [K08726; EC 3.3.2.10, 3.1.3.76]
* Araf (103741627): A-Raf proto-oncogene, serine/threonine kinase [K08845; EC 2.7.11.1]
* Abl2 (103728022): ABL proto-oncogene 2, non-receptor tyrosine kinase [K08887; EC 2.7.10.2]
* Ahr (103733831): aryl hydrocarbon receptor [K09093]
* Arnt (103729101): aryl hydrocarbon receptor nuclear translocator [K09097]
* Foxo3 (103749566): forkhead box O3 [K09408]
* Ppif (103747430): peptidylprolyl isomerase F [K09565; EC 5.2.1.8]
* Keap1 (103747559): kelch like ECH associated protein 1 [K10456]
* Ndufb11 (103726494): NADH:ubiquinone oxidoreductase subunit B11 [K11351]
* Ndufa12 (103733271): NADH:ubiquinone oxidoreductase subunit A12 [K11352]
* Ndufa13 (103726834): NADH:ubiquinone oxidoreductase subunit A13 [K11353]
* Lpo (103741786): lactoperoxidase [K12550; EC 1.11.1.7]
* 103735986: low molecular weight phosphotyrosine protein phosphatase [K14394; EC 3.1.3.2, 3.1.3.48]
* 103747660: low molecular weight phosphotyrosine protein phosphatase-like [K14394; EC 3.1.3.2, 3.1.3.48]
* Acp1 (108489986): acid phosphatase 1, soluble [K14394; EC 3.1.3.2, 3.1.3.48]
* Slc26a1 (103741110): solute carrier family 26 (sulfate anion transporter), member 1 [K14700]
* Slc26a2 (103738097): solute carrier family 26 (sulfate anion transporter), member 2 [K14701]
* Slc26a9 (103725977): solute carrier family 26 (sulfate anion transporter), member 9 [K14706]
* Vdac2 (103747445): voltage dependent anion channel 2 [K15040]
* 103747985: voltage-dependent anion-selective channel protein 2-like [K15040]
* Vdac3 (103726618): voltage dependent anion channel 3 [K15041]
* Nox4 (103750518): NADPH oxidase 4 [K21423; EC 1.6.3.-]
* Ephx3 (103731623): epoxide hydrolase 3 [K22368; EC 3.3.2.10]
* Ephx4 (103728830): epoxide hydrolase 4 [K22369; EC 3.3.-.-]
